A KEGG organism pathway
Organism: Haemophilus parainfluenzae (Prokaryotes > Bacteria > other Gammaproteobacteria > Haemophilus)
The steps and any description are KEGG's general ones. This genome's genes are matched to them by orthology.

[Reactions]
- 3-Oxopropanoate => Acetyl-CoA. 3-Oxopropanoate + CoA + NAD+ <=> Acetyl-CoA + CO2 + NADH + H+ (R00705, EC 1.2.1.18, 1.2.1.27). Catalysed by malonate-semialdehyde dehydrogenase (acetylating) / methylmalonate-semialdehyde dehydrogenase: PARA_09440.
- 3-Oxopropanoate => Acetyl-CoA. 3-Oxopropanoate + CoA + NADP+ <=> Acetyl-CoA + CO2 + NADPH + H+ (R00706, EC 1.2.1.18). Catalysed by malonate-semialdehyde dehydrogenase (acetylating) / methylmalonate-semialdehyde dehydrogenase: PARA_09440.
- Propanoyl phosphate <=> Propanoyl-CoA. Propanoyl-CoA + Orthophosphate <=> Propanoyl phosphate + CoA (R00921, EC 2.3.1.8). Catalysed by phosphate acetyltransferase: PARA_17250.
- 2-Oxobutanoate <=> Propanoyl-CoA. 2-Oxobutanoate + CoA <=> Propanoyl-CoA + Formate (R06987, EC 2.3.1.54). Catalysed by formate C-acetyltransferase: PARA_03060.
- Enzyme N6-(dihydrolipoyl)lysine => Enzyme N6-(lipoyl)lysine. Enzyme N6-(dihydrolipoyl)lysine + NAD+ <=> Enzyme N6-(lipoyl)lysine + NADH + H+ (R07618, EC 1.8.1.4). Catalysed by dihydrolipoyl dehydrogenase: PARA_19360.
- Propanoate <=> Propanoyl phosphate. ATP + Propanoate <=> ADP + Propanoyl phosphate (R01353, EC 2.7.2.1). Catalysed by acetate kinase: PARA_17240.
- Acetyl-CoA => Malonyl-CoA. ATP + Acetyl-CoA + HCO3- <=> ADP + Orthophosphate + Malonyl-CoA (R00742, EC 6.4.1.2). Catalysed by acetyl-CoA carboxylase, biotin carboxylase subunit: PARA_08890; acetyl-CoA carboxylase carboxyl transferase subunit alpha: PARA_10620; acetyl-CoA carboxylase carboxyl transferase subunit beta: PARA_18530; acetyl-CoA carboxylase biotin carboxyl carrier protein: PARA_08880.
- (S)-Methylmalonate semialdehyde => Propanoyl-CoA. (S)-Methylmalonate semialdehyde + CoA + NAD+ <=> Propanoyl-CoA + CO2 + NADH + H+ (R00935, EC 1.2.1.27). Catalysed by malonate-semialdehyde dehydrogenase (acetylating) / methylmalonate-semialdehyde dehydrogenase: PARA_09440.
- Succinate <=> Succinyl-CoA. ATP + Succinate + CoA <=> ADP + Orthophosphate + Succinyl-CoA (R00405, EC 6.2.1.5). Catalysed by succinyl-CoA synthetase alpha subunit: PARA_15300; succinyl-CoA synthetase beta subunit: PARA_15290.
- Glycerone phosphate => Methylglyoxal. Glycerone phosphate <=> Methylglyoxal + Orthophosphate (R01016, EC 4.2.3.3). Catalysed by methylglyoxal synthase: PARA_19390.

This pathway is Propanoate metabolism - Haemophilus parainfluenzae.
KEGG pathway hpr00640
Class: Metabolism > Carbohydrate metabolism
